# Methionyl-tRNA synthetase (MetRS, UniProt A1ZBE9)

Organism: Drosophila melanogaster
EC: 6.1.1.10

## Reactions catalysed
Adenosine triphosphate + Selenomethionine +  tRNA(Met) => Adenosine monophosphate + Pyrophosphate + Selenomethionyl-tRNA(Met)